Biosynthesis of various siderophores - Nocardiopsis sp. LDBS0036
KEGG pathway nocb00975
Organism: Nocardiopsis sp. LDBS0036 (Prokaryotes > Bacteria > Actinomycetota > Nocardiopsis)
Genes are placed on KEGG's reference pathway by orthology. The organism may not use every step.
Only part of this genome's gene assignments is listed here.
Class: Metabolism > Biosynthesis of other secondary metabolites

[Reactions]
Links L-Aspartate 4-semialdehyde and L-2,4-Diaminobutanoate. L-Glutamate + L-Aspartate 4-semialdehyde <=> 2-Oxoglutarate + L-2,4-Diaminobutanoate (R06977, EC 2.6.1.76). Catalysed by diaminobutyrate-2-oxoglutarate transaminase: ectB (UIS43_21680).
Cadaverine + FADH2 + Oxygen <=> N-Hydroxycadaverine + FAD + H2O (R13598, EC 1.14.13.-). Catalysed by putrescine/cadaverine/1,3-diaminopropane N-hydroxylase: UIS43_27125.

[Other genes on the map]
UIS43_27130: aspartate aminotransferase family protein [K28682; EC 4.1.1.18]
